MapMan bin: Solute transport > primary active transport > V-type ATPase complex > membrane V0 subcomplex
Species: Selaginella moellendorffii
Database: MapMan bin assignment (PLAZA 5.0)
Identifier: 24.1.1.1
Parent bin: Solute transport > primary active transport > V-type ATPase complex
Child terms with annotated genes: Solute transport > primary active transport > V-type ATPase complex > membrane V0 subcomplex > subunit a (2); Solute transport > primary active transport > V-type ATPase complex > membrane V0 subcomplex > subunit c (3); Solute transport > primary active transport > V-type ATPase complex > membrane V0 subcomplex > subunit d (1); Solute transport > primary active transport > V-type ATPase complex > membrane V0 subcomplex > subunit e (2)

Solute transport > primary active transport > V-type ATPase complex > membrane V0 subcomplex > subunit a (2):
SMO304G0093 SMO115G0071

Solute transport > primary active transport > V-type ATPase complex > membrane V0 subcomplex > subunit c (3):
- SMO117G0315
- SMO147G0417
- SMO364G0595

Solute transport > primary active transport > V-type ATPase complex > membrane V0 subcomplex > subunit d (1):
SMO137G0011

Solute transport > primary active transport > V-type ATPase complex > membrane V0 subcomplex > subunit e (2):
SMO197G0080, SMO139G0082
